# Mismatch repair - Salmonella enterica subsp. enterica serovar Enteritidis EC20090193
KEGG pathway seno03430
Organism: Salmonella enterica subsp. enterica serovar Enteritidis EC20090193 (Prokaryotes > Bacteria > Enterobacteria > Salmonella)
The steps and any description are KEGG's general ones. This genome's genes are matched to them by orthology.
Class: Genetic Information Processing > Replication and repair

[Genes]
- AU37_13970: DNA mismatch repair protein MutS [K03555]
- AU37_21335: DNA mismatch repair protein MutL [K03572]
- AU37_14480: DNA mismatch repair protein MutH [K03573]
- uvrD (AU37_19360): DNA helicase II [K03657; EC 5.6.2.4]
- sbcB (AU37_10435): exodeoxyribonuclease I [K01141; EC 3.1.11.1]
- xseA (AU37_12640): exodeoxyribonuclease VII large subunit [K03601; EC 3.1.11.6]
- AU37_02065: exodeoxyribonuclease VII small subunit [K03602; EC 3.1.11.6]
- AU37_05815: DNA polymerase III subunit epsilon [K10857; EC 3.1.11.-]
- AU37_14670: single-stranded-DNA-specific exonuclease RecJ [K07462; EC 3.1.-.-]
- AU37_20820: single-stranded DNA-binding protein [K03111]
- dnaE (AU37_01180): DNA polymerase III subunit alpha [K02337; EC 2.7.7.7]
- AU37_18850: DNA polymerase III subunit beta [K02338; EC 2.7.7.7]
- AU37_02365: DNA polymerase III subunit gamma/tau [K02343; EC 2.7.7.7]
- holA (AU37_03145): DNA polymerase III subunit delta [K02340; EC 2.7.7.7]
- AU37_09570: DNA polymerase III subunit delta' [K02341; EC 2.7.7.7]
- AU37_01345: DNA polymerase III subunit epsilon [K02342; EC 2.7.7.7]
- AU37_05825: DNA polymerase III subunit theta [K02345; EC 2.7.7.7]
- AU37_21830: DNA polymerase III subunit chi [K02339; EC 2.7.7.7]
- AU37_22305: DNA polymerase III subunit psi [K02344; EC 2.7.7.7]
- ligA (AU37_12225): DNA ligase (NAD(+)) LigA [K01972; EC 6.5.1.2]
- ligB (AU37_18375): aromatic ring-opening dioxygenase LigB [K01972; EC 6.5.1.2]
- AU37_17080: DNA adenine methylase [K06223; EC 2.1.1.72]
